RNA degradation - Maribellus comscasis
KEGG pathway mcos03018
Organism: Maribellus comscasis (Prokaryotes > Bacteria > Bacteroidota > Maribellus)
The steps and any description are KEGG's general ones. This genome's genes are matched to them by orthology.
Class: Genetic Information Processing > Folding, sorting and degradation

Genes:
* GM418_26235: phosphopyruvate hydratase [K01689; EC 4.2.1.11]
* GM418_16605: polyribonucleotide nucleotidyltransferase [K00962; EC 2.7.7.8]
* GM418_02235: DEAD/DEAH box helicase [K11927; EC 5.6.2.7]
* GM418_06950: DEAD/DEAH box helicase [K11927; EC 5.6.2.7]
* GM418_17430: DEAD/DEAH box helicase [K11927; EC 5.6.2.7]
* GM418_21455: DEAD/DEAH box helicase [K11927; EC 5.6.2.7]
* GM418_23260: DEAD/DEAH box helicase [K11927; EC 5.6.2.7]
* rnr (GM418_08600): ribonuclease R [K12573; EC 3.1.13.1]
* GM418_12085: DEAD/DEAH box helicase [K05592; EC 5.6.2.7]
* GM418_27740: RecQ family ATP-dependent DNA helicase [K03654; EC 5.6.2.4]
* recQ (GM418_09420): DNA helicase RecQ [K03654; EC 5.6.2.4]
* GM418_02790: transcription termination factor Rho [K03628]
* rny (GM418_30935): ribonuclease Y [K18682; EC 3.1.-.-]
* dnaK (GM418_22205): molecular chaperone DnaK [K04043]
* groL (GM418_07025): chaperonin GroEL [K04077; EC 5.6.1.7]
* ppk1 (GM418_14390): polyphosphate kinase 1 [K00937; EC 2.7.4.1]
* ppk2 (GM418_15910): polyphosphate kinase 2 [K22468; EC 2.7.4.34]
* GM418_17075: HD domain-containing protein [K00970; EC 2.7.7.19]
